# Glyoxylate and dicarboxylate metabolism - Sphingosinicella microcystinivorans
KEGG pathway smic00630
Organism: Sphingosinicella microcystinivorans (Prokaryotes > Bacteria > Alphaproteobacteria > Sphingosinicella)
The steps and any description are KEGG's general ones. This genome's genes are matched to them by orthology.
Class: Metabolism > Carbohydrate metabolism

Glyoxylate cycle (module M00012, complete in this genome)
1. Acetyl-CoA + Oxaloacetate <=> Citrate. Citrate + CoA <=> Acetyl-CoA + H2O + Oxaloacetate (R00351, EC 2.3.3.1). Catalysed by citrate synthase: SmB9_19980, gltA (SmB9_25660).
2. Citrate <=> cis-Aconitate. Citrate <=> cis-Aconitate + H2O (R01325, EC 4.2.1.3). Catalysed by aconitate hydratase: SmB9_02850, SmB9_11780.
3. cis-Aconitate <=> Isocitrate. Isocitrate <=> cis-Aconitate + H2O (R01900, EC 4.2.1.3). Catalysed by aconitate hydratase: SmB9_02850, SmB9_11780.
4. Isocitrate => Glyoxylate. Isocitrate <=> Succinate + Glyoxylate (R00479, EC 4.1.3.1). Catalysed by isocitrate/methylisocitrate lyase: SmB9_14490.
5. Acetyl-CoA + Glyoxylate <=> (S)-Malate. (S)-Malate + CoA <=> Acetyl-CoA + H2O + Glyoxylate (R00472, EC 2.3.3.9). Catalysed by malate synthase: glcB (SmB9_03970).
6. (S)-Malate <=> Oxaloacetate. (S)-Malate + NAD+ <=> Oxaloacetate + NADH + H+ (R00342, EC 1.1.1.37). Catalysed by malate dehydrogenase: mdh (SmB9_22290).

Propanoyl-CoA metabolism, propanoyl-CoA => succinyl-CoA (module M00741, complete in this genome)
1. Propanoyl-CoA => (S)-Methylmalonyl-CoA. ATP + Propanoyl-CoA + HCO3- <=> ADP + Orthophosphate + (S)-Methylmalonyl-CoA (R01859, EC 6.4.1.3). Catalysed by propionyl-CoA carboxylase alpha subunit: pccA (SmB9_16010); propionyl-CoA carboxylase beta subunit: SmB9_16070.
2. (S)-Methylmalonyl-CoA => (R)-Methylmalonyl-CoA. (R)-Methylmalonyl-CoA <=> (S)-Methylmalonyl-CoA (R02765, EC 5.1.99.1). Catalysed by methylmalonyl-CoA/ethylmalonyl-CoA epimerase: SmB9_17060.
3. (R)-Methylmalonyl-CoA <=> Succinyl-CoA (R00833, EC 5.4.99.2). Catalysed by methylmalonyl-CoA mutase: mcmA (SmB9_36660).

Further reactions
* Acetyl-CoA => Acetoacetyl-CoA. 2 Acetyl-CoA <=> CoA + Acetoacetyl-CoA (R00238, EC 2.3.1.16, 2.3.1.9). Catalysed by acetyl-CoA C-acetyltransferase: SmB9_28800, SmB9_27460, SmB9_36020, fadA_2 (SmB9_36300), SmB9_10250, SmB9_35460, SmB9_24060.
* Acetoacetyl-CoA => (R)-3-Hydroxybutanoyl-CoA. (R)-3-Hydroxybutanoyl-CoA + NADP+ <=> Acetoacetyl-CoA + NADPH + H+ (R01977, EC 1.1.1.36). Catalysed by acetoacetyl-CoA reductase: SmB9_35560.
* (2S)-Ethylmalonyl-CoA <=> (2R)-Ethylmalonyl-CoA (R09979, EC 5.1.99.1). Catalysed by methylmalonyl-CoA/ethylmalonyl-CoA epimerase: SmB9_17060.
* 2-Phosphoglycolate => Glycolate. 2-Phosphoglycolate + H2O <=> Glycolate + Orthophosphate (R01334, EC 3.1.3.18). Catalysed by phosphoglycolate phosphatase: SmB9_16110, SmB9_34370.
* Glycine => L-Serine. 5,10-Methylenetetrahydrofolate + Glycine + H2O <=> Tetrahydrofolate + L-Serine (R00945, EC 2.1.2.1). Catalysed by glycine hydroxymethyltransferase: glyA (SmB9_18510), glyA2 (SmB9_22650).
* Hydroxypyruvate => D-Glycerate. D-Glycerate + NAD+ <=> Hydroxypyruvate + NADH + H+ (R01388, EC 1.1.1.26, 1.1.1.81). Catalysed by glyoxylate reductase: SmB9_14200; glyoxylate/hydroxypyruvate reductase: SmB9_17360.
* Hydroxypyruvate => D-Glycerate. D-Glycerate + NADP+ <=> Hydroxypyruvate + NADPH + H+ (R01392, EC 1.1.1.79, 1.1.1.81). Catalysed by glyoxylate/hydroxypyruvate reductase: SmB9_17360.
* Glycine => Ammonia. Glycine + Tetrahydrofolate + NAD+ <=> 5,10-Methylenetetrahydrofolate + Ammonia + CO2 + NADH + H+ (R01221, EC 1.4.1.27). Catalysed by glycine cleavage system P protein (glycine dehydrogenase) subunit 1: gcvPA (SmB9_04150); glycine cleavage system P protein (glycine dehydrogenase) subunit 2: SmB9_04140; dihydrolipoyl dehydrogenase: SmB9_26330, lpdA1 (SmB9_22350); glycine cleavage system T protein (aminomethyltransferase): gcvT2 (SmB9_04180); glycine cleavage system H protein: gcvH (SmB9_04170).
* Formate <=> CO2. Formate + NAD+ <=> H+ + CO2 + NADH (R00519, EC 1.17.1.9). Catalysed by formate dehydrogenase major subunit: fdhF (SmB9_03590); formate dehydrogenase iron-sulfur subunit: nuoF (SmB9_03580); formate dehydrogenase subunit delta: SmB9_03600; formate dehydrogenase subunit gamma: nuoE (SmB9_03570).
* Glycolate <=> Glyoxylate. Glycolate + NADP+ <=> Glyoxylate + NADPH + H+ (R00465, EC 1.1.1.79). Catalysed by glyoxylate/hydroxypyruvate reductase: SmB9_17360.
* Glycolate <=> Glyoxylate. Glycolate + NAD+ <=> Glyoxylate + NADH + H+ (R00717, EC 1.1.1.26). Catalysed by glyoxylate reductase: SmB9_14200.
* L-Glutamate => L-Glutamine. ATP + L-Glutamate + Ammonia <=> ADP + Orthophosphate + L-Glutamine (R00253, EC 6.3.1.2). Catalysed by glutamine synthetase: SmB9_29940, glnA3_2 (SmB9_29970), glnA3_1 (SmB9_23820).
* Acetate => Acetyl-CoA. ATP + Acetate + CoA <=> AMP + Diphosphate + Acetyl-CoA (R00235, EC 6.2.1.1). Catalysed by acetyl-CoA synthetase: acsA_1 (SmB9_08150), acsA_2 (SmB9_17230).
* N-Formylderivatives => Formate. N-Formyl-L-glutamate + H2O <=> Formate + L-Glutamate (R00525, EC 3.5.1.68). Catalysed by N-formylglutamate deformylase: SmB9_23480.
* N-Formylderivatives => Formate. 10-Formyltetrahydrofolate + H2O <=> Formate + Tetrahydrofolate (R00944, EC 3.5.1.10). Catalysed by formyltetrahydrofolate deformylase: purU_2 (SmB9_37640), purU_1 (SmB9_03620).
* N-Formylderivatives => Formate. L-Formylkynurenine + H2O <=> Formate + L-Kynurenine (R01959, EC 3.5.1.9). Catalysed by arylformamidase: SmB9_20050, SmB9_25100.
* meso-Tartaric acid <=> 2-Hydroxy-3-oxosuccinate. meso-Tartaric acid + NAD+ <=> 2-Hydroxy-3-oxosuccinate + NADH + H+ (R02545, EC 1.1.1.93). Catalysed by tartrate dehydrogenase/decarboxylase / D-malate dehydrogenase: SmB9_17390.
* (R,R)-Tartaric acid <=> 2-Hydroxy-3-oxosuccinate. (R,R)-Tartaric acid + NAD+ <=> 2-Hydroxy-3-oxosuccinate + NADH + H+ (R06180, EC 1.1.1.93). Catalysed by tartrate dehydrogenase/decarboxylase / D-malate dehydrogenase: SmB9_17390.

Compounds on the reference map, across all species
Oxygen; CO2; Ammonia; Pyruvate; Acetyl-CoA; L-Glutamate; 2-Oxoglutarate; Hydrogen peroxide; Acetate; Oxaloacetate; Glycine; Succinate; Glyoxylate; Formate; L-Glutamine; L-Serine; Succinyl-CoA; Propanoyl-CoA; Glycerone phosphate; Butanoyl-CoA; (S)-Malate; Citrate; Glycolate; Hydroxypyruvate; 3-Phospho-D-glycerate; Oxalate; D-Glycerate; Glycolaldehyde; Isocitrate; Oxalyl-CoA; Acetoacetyl-CoA; cis-Aconitate; meso-Tartaric acid; 2-Phospho-D-glycerate; (S)-Methylmalonyl-CoA; Formyl-CoA; Crotonoyl-CoA; Pentanoyl-CoA; (R,R)-Tartaric acid; Dihydroxyfumarate; 2-Phosphoglycolate; 4-Hydroxy-2-oxoglutarate; 2-Hydroxy-3-oxopropanoate; D-Ribulose 1,5-bisphosphate; (R)-Methylmalonyl-CoA; Ethylene glycol; Mesaconate; 3-Ethylmalate; 3-Oxalomalate; 3-Propylmalate; Formyl phosphate; 2-Hydroxy-3-oxoadipate; 2-Hydroxy-3-oxosuccinate; trans-2,3-Epoxysuccinate; (R)-3-Hydroxybutanoyl-CoA; L-threo-3-Methylaspartate; L-Malyl-CoA; L-erythro-3-Methylmalyl-CoA; 2-Methylfumaryl-CoA; N-Formylderivatives; (2S)-Ethylmalonyl-CoA; (2S)-Methylsuccinyl-CoA; (2R)-Ethylmalonyl-CoA; D-Ribulose 1-phosphate

Modules complete in this genome
* Glyoxylate cycle (M00012)
* Propanoyl-CoA metabolism, propanoyl-CoA => succinyl-CoA (M00741)
* Glycine cleavage system (M00621)

Related pathways
* Glycolysis / Gluconeogenesis; Citrate cycle (TCA cycle); Pentose phosphate pathway; Ascorbate and aldarate metabolism; Fatty acid degradation; Purine metabolism; Alanine, aspartate and glutamate metabolism; Glycine, serine and threonine metabolism; Pyruvate metabolism; Carbon fixation by Calvin cycle; Vitamin B6 metabolism; Nitrogen metabolism
